One subsystem of AGORA2 Bacteroides uniformis ERR2221253, a genome-scale metabolic model of Bacteroides uniformis ERR2221253, version 2.01: 5 reactions and 4 genes.

reaction | equation | compartment | EC | gene rule | PMID
Myo-inositol-1-phosphate isomerase | 1D-myo-inositol 1-phosphate(2-) ⇌ D-Glucose 6-phosphate | cytosol | 5.5.1.4 | ERR2221253.contigs.RAST.CDS.1553 | -
Myo-Inositol 1-Phosphatase | H2O + 1D-myo-inositol 1-phosphate(2-) → myo-inositol + phosphate | cytosol | 3.1.3.25 | ERR2221253.contigs.RAST.CDS.4022 | -
inositol 2 dehydrogenase | myo-inositol + NAD+ → 2-Inosose + H+ + NADH | cytosol | 1.1.1.18 | ERR2221253.contigs.RAST.CDS.2167 or ERR2221253.contigs.RAST.CDS.2166 | -
Myo-Inositol 3-Phosphatase | H2O + 1D-myo-inositol 3-phosphate(2-) → myo-inositol + phosphate | cytosol | 3.1.3.25 | ERR2221253.contigs.RAST.CDS.4022 | -
Myo-Inositol 4-Phosphatase | H2O + 1D-myo-inositol 4-phosphate(2-) → myo-inositol + phosphate | cytosol | 3.1.3.25 | ERR2221253.contigs.RAST.CDS.4022 | -

Subsystem: Inositol phosphate metabolism